A KEGG organism pathway
Organism: Citrobacter telavivensis (Prokaryotes > Bacteria > Enterobacteria > Citrobacter)
Genes are placed on KEGG's reference pathway by orthology. The organism may not use every step.

Reaction sequence 1 (genes listed for only part of it):
1) D-Glucose 1-phosphate => dTDP-glucose. dTTP + D-Glucose 1-phosphate <=> Diphosphate + dTDP-glucose (R02328, EC 2.7.7.24). Catalysed by glucose-1-phosphate thymidylyltransferase: rfbA (GBC03_04795).
2) dTDP-glucose => dTDP-4-oxo-6-deoxy-D-glucose. dTDP-glucose <=> dTDP-4-oxo-6-deoxy-D-glucose + H2O (R06513, EC 4.2.1.46). Catalysed by dTDP-glucose 4,6-dehydratase: rffG (GBC03_04790).
3) dTDP-4-oxo-6-deoxy-D-glucose => dTDP-4-dehydro-beta-L-rhamnose. Reaction R06514. No gene is listed for this step.
4) dTDP-4-dehydro-beta-L-rhamnose => dTDP-L-rhamnose. Reaction R02777. No gene is listed for this step.

Further reactions:
- D-Glucose 1-phosphate <=> D-Glucose 6-phosphate (R08639, EC 5.4.2.2). Catalysed by phosphoglucomutase: GBC03_22510.
- 1D-myo-Inositol 3-phosphate => myo-Inositol. 1D-myo-Inositol 3-phosphate + H2O <=> myo-Inositol + Orthophosphate (R01187, EC 3.1.3.25). Catalysed by myo-inositol-1(or 4)-monophosphatase: suhB (GBC03_11370).
- D-Glucose => D-Glucose 6-phosphate. ATP + D-Glucose <=> ADP + D-Glucose 6-phosphate (R00299, EC 2.7.1.2). Catalysed by glucokinase: GBC03_12040.

This pathway is Streptomycin biosynthesis - Citrobacter telavivensis.
KEGG pathway ctel00521
Class: Metabolism > Biosynthesis of other secondary metabolites
